KDO(2)-lipid A biosynthesis in Sphingomonas trueperi

Class: Glycolipid biosynthesis. Proteins placed by automatic annotation (unreviewed entries).

Other members. Genes: acpP (GGR89_001828, A0A543M2R2), acpP (GGR89_003231, A0A7X5Y1P7)
